FMN biosynthesis in Sphingomonas populi

Class: Cofactor biosynthesis. Proteins placed by automatic annotation (unreviewed entries).

Sub-pathway: FMN from riboflavin (ATP route)
Step 1 of 1: riboflavin kinase (EC 2.7.1.26); FAD synthase (EC 2.7.7.2). Genes: EWE75_11680 (A0A4V2DD95)
  riboflavin + ATP = FMN + ADP + H(+) [RHEA:14357]
  FMN + ATP + H(+) = FAD + diphosphate [RHEA:17237]
